# Vitamin B6 metabolism - Bacillus cereus biovar anthracis CI
KEGG pathway bal00750
Organism: Bacillus cereus biovar anthracis CI (Prokaryotes > Bacteria > Bacilli > Bacillus)
Projected from a reference pathway through KEGG orthologs, so not all of it need apply to this organism.
Class: Metabolism > Metabolism of cofactors and vitamins

[Reactions]
2-Oxo-3-hydroxy-4-phosphobutanoate <=> O-Phospho-4-hydroxy-L-threonine. O-Phospho-4-hydroxy-L-threonine + 2-Oxoglutarate <=> 2-Oxo-3-hydroxy-4-phosphobutanoate + L-Glutamate (R05085, EC 2.6.1.52). Catalysed by phosphoserine aminotransferase: BACI_c32180.
D-Ribose 5-phosphate + D-Glyceraldehyde 3-phosphate + L-Glutamine => Pyridoxal phosphate. D-Ribose 5-phosphate + D-Glyceraldehyde 3-phosphate + L-Glutamine <=> Pyridoxal phosphate + L-Glutamate + 3 H2O + Orthophosphate (R10089, EC 4.3.3.6). Catalysed by pyridoxal 5'-phosphate synthase pdxS subunit: pdx1 (BACI_c00150); pyridoxal 5'-phosphate synthase pdxT subunit: guaA1 (BACI_c00160).
O-Phospho-4-hydroxy-L-threonine => 4-Hydroxy-L-threonine. O-Phospho-4-hydroxy-L-threonine + H2O <=> 4-Hydroxy-L-threonine + Orthophosphate (R05086, EC 4.2.3.1). Catalysed by threonine synthase: thrC (BACI_c19430).
Pyridoxal => Pyridoxal phosphate. ATP + Pyridoxal <=> ADP + Pyridoxal phosphate (R00174, EC 2.7.1.35). Catalysed by pyridoxine kinase: thiD2 (BACI_c54080).
Pyridoxine => Pyridoxine phosphate. ATP + Pyridoxine <=> ADP + Pyridoxine phosphate (R01909, EC 2.7.1.35). Catalysed by pyridoxine kinase: thiD2.
Pyridoxamine => Pyridoxamine phosphate. ATP + Pyridoxamine <=> ADP + Pyridoxamine phosphate (R02493, EC 2.7.1.35). Catalysed by pyridoxine kinase: thiD2.

[Modules complete in this genome]
Pyridoxal phosphate biosynthesis, R5P + glyceraldehyde-3P + glutamine => pyridoxal-P (M00916)
